Galactose metabolism - Mediterraneibacter gnavus
KEGG pathway rgn00052
Organism: Mediterraneibacter gnavus (Prokaryotes > Bacteria > Clostridia > Mediterraneibacter)
The steps and any description are KEGG's general ones. This genome's genes are matched to them by orthology.
Class: Metabolism > Carbohydrate metabolism

## Galactose degradation, Leloir pathway, galactose => alpha-D-glucose-1P (module M00632, complete in this genome)
1. D-Galactose <=> alpha-D-Galactose (R10619, EC 5.1.3.3). Catalysed by aldose 1-epimerase: RGna_12115.
2. alpha-D-Galactose => alpha-D-Galactose 1-phosphate. ATP + alpha-D-Galactose <=> ADP + alpha-D-Galactose 1-phosphate (R01092, EC 2.7.1.6). Catalysed by galactokinase: RGna_00845.
3. alpha-D-Galactose 1-phosphate + UDP-glucose <=> UDP-alpha-D-galactose + D-Glucose 1-phosphate. UDP-glucose + alpha-D-Galactose 1-phosphate <=> D-Glucose 1-phosphate + UDP-alpha-D-galactose (R00955, EC 2.7.7.12). Catalysed by UDPglucose--hexose-1-phosphate uridylyltransferase: galT (RGna_00840).
4. UDP-alpha-D-galactose <=> UDP-glucose. UDP-glucose <=> UDP-alpha-D-galactose (R00291, EC 5.1.3.2). Catalysed by UDP-glucose 4-epimerase: galE (RGna_04480).

## Further reactions
  UDP-alpha-D-galactose <=> UDP-alpha-D-galactofuranose (R00505, EC 5.4.99.9). Catalysed by UDP-galactopyranose mutase: glf (RGna_08010).
  D-Tagatose 6-phosphate <=> D-Tagatose 1,6-bisphosphate. D-Tagatose 6-phosphate + ATP <=> D-Tagatose 1,6-bisphosphate + ADP (R03236, EC 2.7.1.11, 2.7.1.144). Catalysed by 6-phosphofructokinase 1: pfkA (RGna_09900); tagatose 6-phosphate kinase: pfkB (RGna_15200); ATP-dependent phosphofructokinase / diphosphate-dependent phosphofructokinase: RGna_10505, RGna_13130.
  D-Tagatose 1,6-bisphosphate <=> Glycerone phosphate + D-Glyceraldehyde 3-phosphate (R01069, EC 4.1.2.40). Catalysed by tagatose 1,6-diphosphate aldolase GatY/KbaY: kbaY (RGna_15180).
  D-Tagatose 6-phosphate <=> D-Tagatose 1,6-bisphosphate. CTP + D-Tagatose 6-phosphate <=> CDP + D-Tagatose 1,6-bisphosphate (R03237, EC 2.7.1.11). Catalysed by 6-phosphofructokinase 1: pfkA.
  D-Tagatose 6-phosphate <=> D-Tagatose 1,6-bisphosphate. UTP + D-Tagatose 6-phosphate <=> UDP + D-Tagatose 1,6-bisphosphate (R03238, EC 2.7.1.11). Catalysed by 6-phosphofructokinase 1: pfkA.
  D-Tagatose 6-phosphate <=> D-Tagatose 1,6-bisphosphate. ITP + D-Tagatose 6-phosphate <=> IDP + D-Tagatose 1,6-bisphosphate (R03239, EC 2.7.1.11). Catalysed by 6-phosphofructokinase 1: pfkA.
  Lactose => alpha-D-Glucose + D-Galactose. Lactose + H2O <=> alpha-D-Glucose + D-Galactose (R01678, EC 3.2.1.23). Catalysed by beta-galactosidase: RGna_02770, RGna_07950, RGna_08645, RGna_11790, RGna_12080, RGna_14820.
  alpha-D-Glucose <=> alpha-D-Glucose 6-phosphate. ATP + alpha-D-Glucose <=> ADP + alpha-D-Glucose 6-phosphate (R01786, EC 2.7.1.2). Catalysed by glucokinase: RGna_05755.
  Galactan => D-Galactose. Galactan + H2O <=> D-Galactose + Galactan (R01105, EC 3.2.1.23). Catalysed by beta-galactosidase: RGna_02770, RGna_07950, RGna_08645, RGna_11790, RGna_12080, RGna_14820; beta-galactosidase: RGna_14530.
  alpha-D-Galactosyl-(1->3)-1D-myo-inositol <=> D-Galactose + myo-Inositol. alpha-D-Galactosyl-(1->3)-1D-myo-inositol + H2O <=> myo-Inositol + D-Galactose (R01194, EC 3.2.1.22). Catalysed by alpha-galactosidase: RGna_17195, RGna_17200.
  Raffinose => Sucrose. Raffinose + H2O <=> D-Galactose + Sucrose (R01103, EC 3.2.1.22). Catalysed by alpha-galactosidase: RGna_17195, RGna_17200.
  Sucrose => D-Glucose + D-Fructose. Sucrose + H2O <=> D-Fructose + D-Glucose (R00801, EC 3.2.1.20, 3.2.1.26). Catalysed by alpha-glucosidase: RGna_14990, RGna_15010; beta-fructofuranosidase: RGna_06765, RGna_14535, RGna_16140.
  Raffinose => Melibiose. Raffinose + H2O <=> Melibiose + D-Fructose (R02410, EC 3.2.1.26). Catalysed by beta-fructofuranosidase: RGna_06765, RGna_14535, RGna_16140.
  Melibiose => D-Galactose + D-Glucose. Melibiose + H2O <=> D-Galactose + D-Glucose (R01101, EC 3.2.1.22). Catalysed by alpha-galactosidase: RGna_17195, RGna_17200.
  Stachyose => D-Galactose + Raffinose. Stachyose + H2O <=> Raffinose + D-Galactose (R03634, EC 3.2.1.22). Catalysed by alpha-galactosidase: RGna_17195, RGna_17200.
  Stachyose => D-Gal alpha 1->6D-Gal alpha 1->6D-Glucose. Stachyose + H2O <=> D-Gal alpha 1->6D-Gal alpha 1->6D-Glucose + D-Fructose (R03635, EC 3.2.1.26). Catalysed by beta-fructofuranosidase: RGna_06765, RGna_14535, RGna_16140.
  D-Gal alpha 1->6D-Gal alpha 1->6D-Glucose => Melibiose + D-Galactose. D-Gal alpha 1->6D-Gal alpha 1->6D-Glucose + H2O <=> D-Galactose + Melibiose (R05549, EC 3.2.1.22). Catalysed by alpha-galactosidase: RGna_17195, RGna_17200.
  D-Glucose 1-phosphate <=> alpha-D-Glucose 6-phosphate (R00959, EC 5.4.2.2). Catalysed by phosphoglucomutase: RGna_10570.
  3-beta-D-Galactosyl-sn-glycerol <=> Glycerol + D-Galactose. 3-beta-D-Galactosyl-sn-glycerol + H2O <=> D-Galactose + Glycerol (R01104, EC 3.2.1.22). Catalysed by alpha-galactosidase: RGna_17195, RGna_17200.
  Epimelibiose <=> D-Mannose + D-Galactose. Epimelibiose + H2O <=> D-Mannose + D-Galactose (R01329, EC 3.2.1.22). Catalysed by alpha-galactosidase: RGna_17195, RGna_17200.
  Melibiitol <=> D-Sorbitol + D-Galactose. Melibiitol + H2O <=> D-Sorbitol + D-Galactose (R02926, EC 3.2.1.22). Catalysed by alpha-galactosidase: RGna_17195, RGna_17200.
  N-Acetyl-D-galactosamine => N-Acetyl-D-galactosamine 6-phosphate. N-Acetyl-D-galactosamine + Protein N(pi)-phospho-L-histidine <=> N-Acetyl-D-galactosamine 6-phosphate + Protein histidine (R08366, EC 2.7.1.-). Catalysed by N-acetylgalactosamine PTS system EIIA component: RGna_14770; N-acetylgalactosamine PTS system EIIB component: RGna_14780; N-acetylgalactosamine PTS system EIIC component: RGna_14785; N-acetylgalactosamine PTS system EIID component: RGna_14790.
  D-Galactosamine => D-Galactosamine 6-phosphate. D-Galactosamine + Protein N(pi)-phospho-L-histidine <=> D-Galactosamine 6-phosphate + Protein histidine (R08367, EC 2.7.1.-). Catalysed by N-acetylgalactosamine PTS system EIIA component: RGna_14770.

## Modules complete in this genome
  Galactose degradation, Leloir pathway, galactose => alpha-D-glucose-1P (M00632)
  UDP-Gal biosynthesis, Gal => UDP-Gal (M00554)
  UDP-Galf biosynthesis, UDP-Glc => UDP-Galf (M01004)
